Peptidoglycan biosynthesis in Pseudomonas reinekei

Class: Cell wall biogenesis. Proteins placed by automatic annotation (unreviewed entries).

Member: D-alanine--D-alanine ligase (EC 6.3.2.4). Genes: ddl (BVK86_06865, A0A1H0RHZ7), ddl (BVK86_06330, A0A1H0RQ41)
  2 D-alanine + ATP = D-alanyl-D-alanine + ADP + phosphate + H(+) [RHEA:11224]
Member: UDP-N-acetylmuramate dehydrogenase (EC 1.3.1.98). Genes: murB (BVK86_16450, A0A1H0K4M5)
  UDP-N-acetyl-alpha-D-muramate + NADP(+) = UDP-N-acetyl-3-O-(1-carboxyvinyl)-alpha-D-glucosamine + NADPH + H(+) [RHEA:12248]
Member: glutamate racemase (EC 5.1.1.3). Genes: murI (BVK86_06780, A0A1H0RIL0)
  L-glutamate = D-glutamate [RHEA:12813]
Member: UDP-N-acetylmuramoyl-L-alanine--D-glutamate ligase (EC 6.3.2.9). Genes: murD (BVK86_06350, A0A1H0RND7)
  UDP-N-acetyl-alpha-D-muramoyl-L-alanine + D-glutamate + ATP = UDP-N-acetyl-alpha-D-muramoyl-L-alanyl-D-glutamate + ADP + phosphate + H(+) [RHEA:16429]
Member: UDP-N-acetylglucosamine 1-carboxyvinyltransferase (EC 2.5.1.7). Genes: murA (BVK86_17505, A0A1H0M2M6)
  phosphoenolpyruvate + UDP-N-acetyl-alpha-D-glucosamine = UDP-N-acetyl-3-O-(1-carboxyvinyl)-alpha-D-glucosamine + phosphate [RHEA:18681]
Member: UDP-N-acetylmuramate--L-alanine ligase (EC 6.3.2.8). Genes: murC (BVK86_06335, A0A1H0RQ63)
  UDP-N-acetyl-alpha-D-muramate + L-alanine + ATP = UDP-N-acetyl-alpha-D-muramoyl-L-alanine + ADP + phosphate + H(+) [RHEA:23372]
Member: UDP-N-acetylmuramoyl-L-alanyl-D-glutamate--2,6-diaminopimelate ligase (EC 6.3.2.13). Genes: murE (BVK86_06365, A0A1H0RNA6)
  UDP-N-acetyl-alpha-D-muramoyl-L-alanyl-D-glutamate + meso-2,6-diaminopimelate + ATP = UDP-N-acetyl-alpha-D-muramoyl-L-alanyl-gamma-D-glutamyl-meso-2,6-diaminopimelate + ADP + phosphate + H(+) [RHEA:23676]
Member: peptidoglycan glycosyltransferase (EC 2.4.99.28). Genes: BVK86_12175 (A0A1H0LE92), BVK86_15400 (A0A1H0NCZ4), mtgA (BVK86_10210, A0A1H0Q7B6), BVK86_28255 (A0A1H0REE2), ftsW (BVK86_06345, A0A1H0RNM9), mrdB (BVK86_25760, A0A1Q9WL23)
  [GlcNAc-(1->4)-Mur2Ac(oyl-L-Ala-gamma-D-Glu-L-Lys-D-Ala-D-Ala)](n)-di-trans,octa-cis-undecaprenyl diphosphate + beta-D-GlcNAc-(1->4)-Mur2Ac(oyl-L-Ala-gamma-D-Glu-L-Lys-D-Ala-D-Ala)-di-trans,octa-cis-undecaprenyl diphosphate = [GlcNAc-(1->4)-Mur2Ac(oyl-L-Ala-gamma-D-Glu-L-Lys-D-Ala-D-Ala)](n+1)-di-trans,octa-cis-undecaprenyl diphosphate + di-trans,octa-cis-undecaprenyl diphosphate + H(+) [RHEA:23708]
Member: UDP-N-acetylmuramoyl-tripeptide--D-alanyl-D-alanine ligase (EC 6.3.2.10). Genes: murF (BVK86_06360, A0A1H0RPU4)
  D-alanyl-D-alanine + UDP-N-acetyl-alpha-D-muramoyl-L-alanyl-gamma-D-glutamyl-meso-2,6-diaminopimelate + ATP = UDP-N-acetyl-alpha-D-muramoyl-L-alanyl-gamma-D-glutamyl-meso-2,6-diaminopimeloyl-D-alanyl-D-alanine + ADP + phosphate + H(+) [RHEA:28374]
Member: phospho-N-acetylmuramoyl-pentapeptide-transferase (EC 2.7.8.13). Genes: mraY (BVK86_06355, A0A1H0RNC1)
  UDP-N-acetyl-alpha-D-muramoyl-L-alanyl-gamma-D-glutamyl-meso-2,6-diaminopimeloyl-D-alanyl-D-alanine + di-trans,octa-cis-undecaprenyl phosphate = di-trans,octa-cis-undecaprenyl diphospho-N-acetyl-alpha-D-muramoyl-L-alanyl-D-glutamyl-meso-2,6-diaminopimeloyl-D-alanyl-D-alanine + UMP [RHEA:28386]
Member: undecaprenyldiphospho-muramoylpentapeptide beta-N-acetylglucosaminyltransferase (EC 2.4.1.227). Genes: murG (BVK86_06340, A0A1H0RNP6)
  di-trans,octa-cis-undecaprenyl diphospho-N-acetyl-alpha-D-muramoyl-L-alanyl-D-glutamyl-meso-2,6-diaminopimeloyl-D-alanyl-D-alanine + UDP-N-acetyl-alpha-D-glucosamine = di-trans,octa-cis-undecaprenyl diphospho-[N-acetyl-alpha-D-glucosaminyl-(1->4)]-N-acetyl-alpha-D-muramoyl-L-alanyl-D-glutamyl-meso-2,6-diaminopimeloyl-D-alanyl-D-alanine + UDP + H(+) [RHEA:31227]
Other members. Genes: BVK86_08215 (A0A1H0IDB4), BVK86_08210 (A0A1H0IDD0), mrdA (BVK86_25940, A0A1H0J6D5), BVK86_27125 (A0A1H0JMB6), BVK86_11995 (A0A1H0LI58), BVK86_25775 (A0A1H0R184), mrdA (BVK86_25755, A0A1H0R253), murJ (BVK86_21770, A0A1H0R9J7), ftsI (BVK86_06370, A0A1H0RNB0)
